One subsystem of EMBL GEMs Anaerovirgula multivorans SCA, a genome-scale metabolic model of Anaerovirgula multivorans SCA: 3 reactions and 3 genes.
The model file names no subsystems; reactions are grouped by the subsystem or pathway that their identifiers have in BiGG, VMH, KEGG or MetaCyc, so a group may be only a fragment of its pathway.

1. Glycolate oxidase, EC 1.1.3.15
   Glycolate + O2 -> Glyoxylate + Hydrogen peroxide  (cytosol)
   Genes: WP_089284265.1 or WP_089285165.1

2. Glyoxylate dehydrogenase, EC 1.2.3.5
   Glyoxylate + H2O + O2 -> H+ + Hydrogen peroxide + Oxalate  (cytosol)

3. Glycine oxidase, EC 1.4.3.19, 1.4.3.3
   Glycine + H2O + O2 -> Glyoxylate + Hydrogen peroxide + Ammonium  (cytosol)
   Genes: WP_089285452.1

Genes: WP_089284265.1, WP_089285165.1, WP_089285452.1

Subsystem: Glyoxylate and dicarboxylate metabolism